Organism: Zea mays P39
Source: MaizeGDB_E2P2_P39 E2P2 pathway table (computationally predicted pathway/genome database)

Steps:
1. pseudouridine + ATP => H+ + pseudouridine 5'-phosphate + ADP (EC 2.7.1.83)
   enzyme: pseudouridine kinase, encoded by Zm00040ab368760
2. H2O + pseudouridine 5'-phosphate => D-ribofuranose 5-phosphate + uracil (EC 4.2.1.70)
   enzyme: pseudouridylate synthase, encoded by Zm00040ab267960

Genes (2): Zm00040ab368760, Zm00040ab267960

This is the pathway pseudouridine degradation

Identifier: PWY-6019
Pathway class: Purine Nucleotide Degradation
Evidence in the reference record: computational

Summary (from the reference record of this pathway):
A bewildering number of post-transcriptional modifications are introduced into cellular RNAs by different enzymes [PMID 12581659]. The most abundant post-transcriptional nucleobase modification in cellular RNAs is the isomerization of uridine to pseudouridine, which is carried out by the enzyme pseudouridine synthase in a reaction that does not require any cofactors. In pseudouridine uracil is bound to the to ribose through C5 rather than through N1 as is the case for uridine. The synthase severs the normal glycosidic C-N bond of uridine, flips the uracil moiety along its N3-C6 axis, and forms a glycosidic C-C bond with C5. Pseudouridine is one of few molecules that have a glycosidic C-C bond.

Pseudouridine synthases belong to four different families, which are represented in Escherichia coli by the truA, truB, rluA and rsuA. The only sequence element that is absolutely conserved among the four families of enzymes is a catalytic aspartic acid [PMID 9425056, 11720289, 10428788].

Pseudouridylation is found in organisms from all kingdoms. Mammalian rRNA contains about 100 pseudouridines per ribosome, and tRNAs contain an average of 3 - 4 pseudouridines. While many eukaryotes possess the ability to degrade pseudouridine, mammals appear to have lost this ability, and pseudouridine is excreted in their urine.

Pseudouridine has been shown to serve as a source of uracil for a strain of Escherichia coli that is deficient in pyrimidine synthesis [PMID 4882030]. It was shown that pseudouridine was first phosphorylated by a kinase to pseudouridine 5'-phosphate [PMID 4334133], followed by hydrolysis to D-ribose 5-phosphate and uracil [PMID 4912525]. The genes encoding these two enzymes have been discovered in Escherichia coli UTI89, a uropathogenic strain [PMID 18591240]. The genes were cloned, and the enzymes were purified and characterized, conforming the proposed function.

Similar genes were found in the genomes of many bacteria and almost all eukaryotes [PMID 18591240].
